Cyanoamino acid metabolism in unclassified Oscillibacter (metagenomic species pangenome msp_1312)
Subsystem of Gut microbiome atlas model msp_1312, a genome-scale metabolic model of unclassified Oscillibacter (metagenomic species pangenome msp_1312). It holds 4 reactions.
The model file names no subsystems; reactions are grouped by the subsystem or pathway that their identifiers have in BiGG, VMH, KEGG or MetaCyc, so a group may be only a fragment of its pathway.

- H2O + (R)-Amygdalin → D-Glucose + (R)-Prunasin in the cytosol. amygdalin beta-glucosidase (EC 3.2.1.117), no gene assigned.
- H2O + (R)-Prunasin → D-Glucose + Mandelonitrile in the cytosol. (R)-Prunasin beta-D-glucohydrolase (EC 3.2.1.118), no gene assigned.
- L-Glutamate + L-3-Cyanoalanine ⇌ H2O + gamma-Glutamyl-beta-cyanoalanine in the cytosol. (5-Glutamyl)-peptide:amino-acid 5-glutamyltransferase (EC 2.3.2.2), no gene assigned.
- L-Glutamate + 3-Aminopropiononitrile ⇌ H2O + gamma-Glutamyl-3-aminopropiononitrile in the cytosol. gamma-Glutamyl-beta-aminopropiononitrile amidohydrolase (EC 2.3.2.2), no gene assigned.